Gut microbiome atlas model msp_1145: Peptidoglycan biosynthesis
Organism: unclassified Lachnospiraceae (metagenomic species pangenome msp_1145)
8 reactions.
The model file names no subsystems; reactions are grouped by the subsystem or pathway that their identifiers have in BiGG, VMH, KEGG or MetaCyc, so a group may be only a fragment of its pathway.

1. UDP-N-acetylmuramoyl-L-alanyl-D-glutamyl-L-lysine:alanyl-D-alanine (rxn03140), EC 6.3.2.10
   ATP + Ala-Ala + UDP-N-acetylmuramoyl-L-alanyl-D-glutamyl-L-lysine -> ADP + Phosphate + H+ + UDP-N-acetylmuramoyl-L-alanyl-D-glutamyl-L-lysyl-D-alanyl-D-alanine  (cytosol)

2. UDP-N-acetylmuramoyl-L-alanyl-D-glutamyl-L-lysine:alanyl-D-alanine (rxn03141), EC 6.3.2.10
   ATP + Ala-Ala + UDP-N-acetylmuramoyl-L-alanyl-gamma-D-glutamyl-L-lysine -> ADP + Phosphate + H+ + UDPMurAc(oyl-L-Ala-D-gamma-Glu-L-Lys-D-Ala-D-Ala)  (cytosol)

3. UDPMurAc(oyl-L-Ala-D-gamma-Glu-L-Lys-D-Ala-D-Ala):undecaprenyl- (rxn03903), EC 2.7.8.13
   Undecaprenylphosphate + UDPMurAc(oyl-L-Ala-D-gamma-Glu-L-Lys-D-Ala-D-Ala) <-> UMP + MurAc(oyl-L-Ala-D-gamma-Glu-L-Lys-D-Ala-D-Ala)-diphospho- undecaprenol  (cytosol)

4. UDPMurAc(oyl-L-Ala-D-gamma-Glu-L-Lys-D-Ala-D-Ala):undecaprenyl- (rxn03904), EC 2.7.8.13
   Undecaprenylphosphate + UDP-N-acetylmuramoyl-L-alanyl-D-glutamyl-6-carboxy-L-lysyl-D-alanyl- D-alanine <-> UMP + Undecaprenyl-diphospho-N-acetylmuramoyl-L-alanyl-D-glutamyl-meso-2-6-diaminopimeloyl-D-alanyl-D-alanine  (cytosol)

5. UDP-N-acetylglucosamine-N-acetylmuramyl-(pentapeptide)pyrophosphoryl-undecaprenol N-acetylglucosamine transferase (rxn03408), EC 2.4.1.227
   UDP-N-acetylglucosamine + Undecaprenyl-diphospho-N-acetylmuramoyl-L-alanyl-D-glutamyl-meso-2-6-diaminopimeloyl-D-alanyl-D-alanine <-> UDP + Undecaprenyl-diphospho-N-acetylmuramoyl--N-acetylglucosamine-L-ala-D-glu-meso-2-6-diaminopimeloyl-D-ala-D-ala  (cytosol)

6. UDP-N-acetylglucosamine-N-acetylmuramyl-(pentapeptide)pyrophosphoryl-undecaprenol N-acetylglucosamine transferase (rxn03933), EC 2.4.1.227
   UDP-N-acetylglucosamine + MurAc(oyl-L-Ala-D-gamma-Glu-L-Lys-D-Ala-D-Ala)-diphospho- undecaprenol <-> UDP + Undecaprenyl-diphospho-N-acetylmuramoyl-(N-acetylglucosamine)-L-alanyl-gamma-D-glutamyl-L-lysyl-D-alanyl-D-alanine  (cytosol)

7. Undecaprenyl-diphospho-N-acetylmuramoyl-(N-acetylglucosamine)- (rxn03407), EC 6.3.1.2
   ATP + NH3 + Undecaprenyl-diphospho-N-acetylmuramoyl-(N-acetylglucosamine)-L-alanyl-gamma-D-glutamyl-L-lysyl-D-alanyl-D-alanine -> ADP + Phosphate + H+ + Undecaprenyl-diphospho-N-acetylmuramoyl-(N-acetylglucosamine)-L-alanyl-D-isoglutaminyl-L-lysyl-D-alanyl-D-alanine  (cytosol)

8. Undecaprenyl-diphosphate phosphohydrolase (rxn03901), EC 3.6.1.27
   H2O + Bactoprenyl diphosphate -> Phosphate + H+ + Undecaprenylphosphate  (cytosol)